MapMan bin: Protein homeostasis > ubiquitin-proteasome system > ubiquitin-fold protein conjugation > ubiquitin conjugation (ubiquitylation) > ubiquitin-ligase E3 activities > RBR-type E3 ligase activities > plant-specific E3 ubiquitin ligase (RSL/RFA)
Species: Zostera marina
Database: MapMan bin assignment (PLAZA 5.0)
Identifier: 19.2.2.1.4.4.4
Parent bin: Protein homeostasis > ubiquitin-proteasome system > ubiquitin-fold protein conjugation > ubiquitin conjugation (ubiquitylation) > ubiquitin-ligase E3 activities > RBR-type E3 ligase activities

Genes assigned to this bin (4):
Zosma01g09990, Zosma03g24190, Zosma04g09030, Zosma06g21390
